Histidine metabolism in Arcobacter nitrofigilis DSM 7299
Subsystem of EMBL GEMs Arcobacter nitrofigilis DSM 7299, a genome-scale metabolic model of Arcobacter nitrofigilis DSM 7299. It holds 14 reactions and 11 genes.
The model file names no subsystems; reactions are grouped by the subsystem or pathway that their identifiers have in BiGG, VMH, KEGG or MetaCyc, so a group may be only a fragment of its pathway.

1. Allantoate amidinohydrolase  reversible, EC 3.5.3.4
   Allantoate + H2O <=> (-)-Ureidoglycolate + Urea  (cytosol)
   Genes: WP_013134875.1

2. FORGLUIH, EC 3.5.3.13
   2 H+ + H2O + N-Formimidoyl-L-glutamate => Ammonia + N-Formyl-L-glutamate  (cytosol)

3. N-Formyl-L-glutamate amidohydrolase, EC 3.5.1.68
   H2O + N-Formyl-L-glutamate => Formate + L-Glutamate + 2 H+  (cytosol)

4. Histidinol-phosphatase, EC 3.1.3.15
   H2O + L-Histidinol phosphate => L-Histidinol + Phosphate  (cytosol)
   Genes: WP_013135754.1 or WP_013136425.1

5. Histidinol dehydrogenase, EC 1.1.1.23
   H2O + L-Histidinol + 2 Nicotinamide adenine dinucleotide => 3 H+ + L-Histidine + 2 Nicotinamide adenine dinucleotide - reduced  (cytosol)
   Genes: WP_013134453.1

6. Histidase r, EC 4.3.1.3
   L-Histidine => Ammonium + Urocanate  (cytosol)
   Genes: WP_013136119.1

7. Urocanase, EC 4.2.1.49
   H2O + Urocanate => 4-Imidazolone-5-propanoate  (cytosol)

8. Phosphoribosylpyrophosphate synthetase, EC 2.7.6.1
   ATP + Alpha-D-Ribose 5-phosphate <=> AMP + H+ + 5-Phospho-alpha-D-ribose 1-diphosphate  (cytosol)
   Genes: WP_013134556.1

9. ATP phosphoribosyltransferase, EC 2.4.2.17
   ATP + 5-Phospho-alpha-D-ribose 1-diphosphate => Diphosphate + 1-(5-Phosphoribosyl)-ATP  (cytosol)
   Genes: WP_013134355.1

10. Phosphoribosyl-ATP pyrophosphatase, EC 3.6.1.31
   H2O + 1-(5-Phosphoribosyl)-ATP => H+ + Diphosphate + 1-(5-Phosphoribosyl)-AMP  (cytosol)
   Genes: WP_013134065.1

11. Phosphoribosyl-AMP cyclohydrolase, EC 3.5.4.19
   H2O + 1-(5-Phosphoribosyl)-AMP => 1-(5-Phosphoribosyl)-5-[(5-phosphoribosylamino)methylideneamino]imidazole-4-carboxamide  (cytosol)
   Genes: WP_013134065.1

12. 1-(5-phosphoribosyl)-5-[(5-phosphoribosylamino)methylideneamino)imidazole-4-carboxamide isomerase, EC 5.3.1.16
   1-(5-Phosphoribosyl)-5-[(5-phosphoribosylamino)methylideneamino]imidazole-4-carboxamide <=> 5-[(5-phospho-1-deoxyribulos-1-ylamino)methylideneamino]-1-(5-phosphoribosyl)imidazole-4-carboxamide  (cytosol)
   Genes: WP_013134533.1

13. Imidazole-glycerol-3-phosphate synthase, EC 4.1.3.-
   L-Glutamine + 5-[(5-phospho-1-deoxyribulos-1-ylamino)methylideneamino]-1-(5-phosphoribosyl)imidazole-4-carboxamide => 5-Amino-1-(5-Phospho-D-ribosyl)imidazole-4-carboxamide + D-erythro-1-(Imidazol-4-yl)glycerol 3-phosphate + L-Glutamate + H+  (cytosol)
   Genes: WP_013133964.1 or (WP_013133964.1 and WP_013134535.1)

14. Imidazoleglycerol-phosphate dehydratase, EC 4.2.1.19
   D-erythro-1-(Imidazol-4-yl)glycerol 3-phosphate => H2O + 3-(Imidazol-4-yl)-2-oxopropyl phosphate  (cytosol)
   Genes: WP_013135754.1

Genes: WP_013134875.1, WP_013134355.1, WP_013136119.1, WP_013134453.1, WP_013135754.1, WP_013136425.1, WP_013133964.1, WP_013134535.1, WP_013134065.1, WP_013134533.1, WP_013134556.1